wax esters biosynthesis I

Organism: Zea mays M37W
Source: MaizeGDB_E2P2_M37W E2P2 pathway table (computationally predicted pathway/genome database)

Reaction steps:
1. a long-chain fatty acyl-CoA + 2 NADPH + 2 H+ => a long-chain fatty alcohol + coenzyme A + 2 NADP+ (EC 1.2.1.84; RXN-9344)
   enzyme: alcohol-forming fatty acyl-CoA reductase (NADPH), encoded by Zm00032ab040810, Zm00032ab040820, Zm00032ab181290, Zm00032ab208180, Zm00032ab321650, Zm00032ab419540
2. a long-chain fatty acyl-CoA + a long-chain fatty alcohol => coenzyme A + a long-chain alcohol--long-chain acyl wax ester (EC 2.3.1.75; 2.3.1.75-RXN)
   enzyme: long-chain-alcohol O-fatty-acyltransferase, encoded by Zm00032ab083370, Zm00032ab089870, Zm00032ab161130, Zm00032ab162800, Zm00032ab308220, Zm00032ab420910, Zm00032ab444560

Genes (13): Zm00032ab040810, Zm00032ab040820, Zm00032ab181290, Zm00032ab208180, Zm00032ab321650, Zm00032ab419540, Zm00032ab083370, Zm00032ab089870, Zm00032ab161130, Zm00032ab162800, Zm00032ab308220, Zm00032ab420910, Zm00032ab444560

Identifier: PWY-5884
Synonyms: jojoba wax biosynthesis; liquid seed wax biosynthesis
Pathway class: Fatty Acid and Lipid Biosynthesis
Evidence in the reference record: computational

Summary (from the reference record of this pathway):
Seeds of jojoba, a desert shrub contain an unique lipid or esters of very long-chain fatty acids (18:1, 20:1, 22:1) and long-chain alcohols. It is unique among higher plants in that the seed that has storage lipids in the form of liquid wax [PMID 10712527]. The waxes are produced in developing embryos during seed formation. The commercial interest in cultivating this plant for industrial and pharmaceutical use of its wax has lead to the identification of the biosynthetic pathways and some genes have been cloned. Transgenic technology has enabled the engineering of these genes into other plants with promising results. Several U.S patents exists for the enzymes of this pathway given their potential use in industry [PMID 8742713]. This pathway is carried forward by a alcohol forming FAR (fatty acyl-CoA reductase) that is part of the integral membrane, they carry out the reduction of fatty acyl-CoA to a fatty alcohol by a four-electron transfer [PMID 10712526]. NADH or NADPH are used as cofactors, the reaction proceeds through an aldehyde that is not released. These enzymes are distinct from other soluble FAR's that carry out the reduction in a two step electron transfer yielding an aldehyde and a second step is involved in the formation of an alcohol. Jojoba wax synthase shares protein sequence identity with seven Arabidopsis genes, though none have been isolated yet. Co-expression of the enzyme complement of jojoba KCS, FAR and WS in transgenic Arabidopsis plants resulted in the production of large amounts of wax in the seeds. Wax monoester production in mammals seems to be carried out by enzymes that do not have similarities with the plant wax synthases described in this pathway based on the cloning and characterization of wax synthase from mouse preputial glands [PMID 15220349].
